One subsystem of EMBL GEMs Treponema saccharophilum DSM 2985, a genome-scale metabolic model of Treponema saccharophilum DSM 2985: 12 reactions and 11 genes.
The model file names no subsystems; reactions are grouped by the subsystem or pathway that their identifiers have in BiGG, VMH, KEGG or MetaCyc, so a group may be only a fragment of its pathway.

reaction | equation | compartment | EC | gene rule | PMID
Aspartate kinase | L-Aspartate + ATP <=> 4-Phospho-L-aspartate + ADP | cytosol | 2.7.2.4 | WP_002703927.1 | -
L-allo-threonine dehydrogenase | L-Allo-threonine + NADP+ <=> L-2-Amino-3-oxobutanoate + H+ + NADPH | cytosol | 1.1.1.381 | WP_002703757.1 | -
Homoserine dehydrogenase (NADPH) | L-Homoserine + NADP+ <=> L-Aspartate 4-semialdehyde + H+ + NADPH | cytosol | 1.1.1.3 | WP_002703927.1 | -
Dihydrodipicolinate synthase | L-Aspartate 4-semialdehyde + Pyruvate => 2,3-Dihydrodipicolinate + H+ + 2 H2O | cytosol | - | WP_002703976.1 | -
Dihydrodipicolinate reductase (NADPH) | 2,3-Dihydrodipicolinate + H+ + NADPH => NADP+ + 2,3,4,5-Tetrahydrodipicolinate | cytosol | 1.3.1.26 | WP_004266578.1 | -
Tetrahydrodipicolinate succinylase | H2O + Succinyl-CoA + 2,3,4,5-Tetrahydrodipicolinate => CoA + N-Succinyl-2-L-amino-6-oxoheptanedioate | cytosol | 2.3.1.117 | WP_002702290.1 | -
Succinyldiaminopimelate transaminase | 2-Oxoglutarate + N-Succinyl-LL-2,6-diaminoheptanedioate <=> L-Glutamate + N-Succinyl-2-L-amino-6-oxoheptanedioate | cytosol | 2.6.1.17 | WP_002704918.1 | -
Homoserine kinase | ATP + L-Homoserine => ADP + H+ + O-Phospho-L-homoserine | cytosol | 2.7.1.39 | - | -
Threonine synthase | H2O + O-Phospho-L-homoserine => Phosphate + L-Threonine | cytosol | 4.2.3.1 | WP_002706453.1 or WP_040842983.1 | -
Succinyl-diaminopimelate desuccinylase | H2O + N-Succinyl-LL-2,6-diaminoheptanedioate => LL-2,6-Diaminoheptanedioate + Succinate | cytosol | 3.5.1.18 | WP_002705905.1 | -
Diaminopimelate epimerase | LL-2,6-Diaminoheptanedioate <=> Meso-2,6-Diaminoheptanedioate | cytosol | 5.1.1.7 | - | -
Diaminopimelate decarboxylase | Meso-2,6-Diaminoheptanedioate + H+ => CO2 + L-Lysine | cytosol | 4.1.1.20 | WP_002701974.1 or WP_002705448.1 | -

Subsystem: Threonine and Lysine Metabolism